Organism: Galdieria sulphuraria
Source: MapMan bin assignment (Mercator4 X4, Ensembl Plants 39)

Genes assigned to this bin (1):
- Gasu_31230

MapMan bin: RNA biosynthesis > RNA polymerase II-dependent transcription > pre-initiation complex > TFIIe basal transcription factor complex > alpha subunit
Identifier: 15.3.2.4.1
Parent bin: RNA biosynthesis > RNA polymerase II-dependent transcription > pre-initiation complex > TFIIe basal transcription factor complex
